Organism: Microlunatus elymi. Proteins placed by automatic annotation (unreviewed entries).

Sub-pathway: L-serine from 3-phospho-D-glycerate
Step 1 of 3: phosphoglycerate dehydrogenase (EC 1.1.1.95); 2-oxoglutarate reductase (EC 1.1.1.399). Genes: serA (FOE78_11760, A0A516PZ81)
  (2R)-3-phosphoglycerate + NAD(+) = 3-phosphooxypyruvate + NADH + H(+) [RHEA:12641]
  (R)-2-hydroxyglutarate + NAD(+) = 2-oxoglutarate + NADH + H(+) [RHEA:49612]
Step 2 of 3: phosphoserine transaminase (EC 2.6.1.52). Genes: FOE78_21065 (A0A516Q3Q5)
  O-phospho-L-serine + 2-oxoglutarate = 3-phosphooxypyruvate + L-glutamate [RHEA:14329]
  4-(phosphooxy)-L-threonine + 2-oxoglutarate = (R)-3-hydroxy-2-oxo-4-phosphooxybutanoate + L-glutamate [RHEA:16573]
Step 3 of 3: phosphoserine phosphatase (EC 3.1.3.3). Genes: serB (FOE78_11475, A0A516PZN6)
  O-phospho-D-serine + H2O = D-serine + phosphate [RHEA:24873]
  O-phospho-L-serine + H2O = L-serine + phosphate [RHEA:21208]

Pathway: L-serine biosynthesis (amino-acid biosynthesis) in Microlunatus elymi.
